Organism: Lactuca sativa
Source: MapMan bin assignment (PLAZA 5.0)

Genes assigned to this bin (2):
- Lsat_1_v5_gn_4_173980
- Lsat_1_v5_gn_4_174040

MapMan bin: Vesicle trafficking > endocytic trafficking > Retromer-mediated protein recycling > BLOC-1 regulatory complex > component BLOS2
Identifier: 22.4.2.4.2
Parent bin: Vesicle trafficking > endocytic trafficking > Retromer-mediated protein recycling > BLOC-1 regulatory complex
